Peinf101Scf00645g03015 targets
Petunia inflata, PlantRegMap

Method: promoter scan with the factor's binding motif, no further support

Genes with the motif in their promoter (412):
Peinf101Scf00928g09015, Peinf101Scf01740g06016, Peinf101Scf00364g10025, Peinf101Scf00554g03013, Peinf101Scf00019g24013, Peinf101Scf01343g00009, Peinf101Scf06729g00009, Peinf101Scf02710g00015, Peinf101Scf00457g26011, Peinf101Scf02312g04061, Peinf101Scf01510g02033, Peinf101Scf01093g07008, Peinf101Scf02312g01041, Peinf101Scf00267g08014, Peinf101Scf00723t06001, Peinf101Scf00107g05021, Peinf101Scf00251g20013, Peinf101Scf01099g07008, Peinf101Scf01086g01009, Peinf101Scf00962t02002, Peinf101Scf00962g19023, Peinf101Scf00442g02028, Peinf101Scf00111g00044, Peinf101Scf00791g08033, Peinf101Scf00229g02029,
Peinf101Scf01775g02013, Peinf101Scf02089g02026, Peinf101Scf00172g01002, Peinf101Scf00122g05024, Peinf101Scf06728g00010, Peinf101Scf02279g04043, Peinf101Scf13249g00004, Peinf101Scf07097g00008, Peinf101Ctg13470270g00001, Peinf101Scf00848g15002, Peinf101Scf01241g09010, Peinf101Scf01556g11064, Peinf101Scf19518g00004, Peinf101Scf00692g02009, Peinf101Scf00437g05014, Peinf101Scf00386g00006, Peinf101Scf00146g07024, Peinf101Scf03045g00021, Peinf101Scf00001g22029, Peinf101Scf01822g03016, Peinf101Scf00540t05001, Peinf101Scf00962g03033, Peinf101Scf01271g04030, Peinf101Scf00967g05003, Peinf101Scf02142g00019,
Peinf101Scf00176g06019, Peinf101Scf00441g08013, Peinf101Scf00835g11035, Peinf101Scf00476g05019, Peinf101Scf00557g00014, Peinf101Scf01737g00014, Peinf101Scf00811g00047, Peinf101Scf00872g06011, Peinf101Scf00781g01004, Peinf101Scf00578g05031, Peinf101Scf01175g08063, Peinf101Scf00936g02020, Peinf101Scf11273g00021, Peinf101Scf01192g03032, Peinf101Scf00198g00005, Peinf101Scf00197g15006, Peinf101Scf00962g18035, Peinf101Ctg13419992g00002, Peinf101Scf04736t01001, Peinf101Scf01997g03032, Peinf101Scf01317g08004, Peinf101Scf01913g00013, Peinf101Scf00969g00014, Peinf101Scf00575g05027, Peinf101Scf00373g09022,
Peinf101Scf01380g08048, Peinf101Scf01438g03018, Peinf101Scf00019g19016, Peinf101Scf00482g01003, Peinf101Scf00297g04026, Peinf101Scf01833g01006, Peinf101Scf00665t02001, Peinf101Scf01961g01033, Peinf101Scf04218g01028, Peinf101Scf02621t01001, Peinf101Scf01889g04032, Peinf101Scf00659g00011, Peinf101Scf02627g00008, Peinf101Scf07858g00004, Peinf101Scf00150g08010, Peinf101Scf04017g01060, Peinf101Scf00400g06017, Peinf101Scf05489g00005, Peinf101Scf02160g05054, Peinf101Scf00792g06027, Peinf101Scf00415g15021, Peinf101Scf01047g00007, Peinf101Scf01180g01017, Peinf101Scf01889g09009, Peinf101Scf02599g00006,
Peinf101Scf06604g00003, Peinf101Scf00382g02010, Peinf101Scf01204g00044, Peinf101Scf02361g01020, Peinf101Scf03039g00009, Peinf101Scf02312t03001, Peinf101Scf01262g03002, Peinf101Scf00655g11011, Peinf101Scf01035g06064, Peinf101Scf00347g12002, Peinf101Scf01469g00015, Peinf101Scf00908g00001, Peinf101Scf01063g08004, Peinf101Scf01510g02008, Peinf101Scf00357g04012, Peinf101Scf00036g12012, Peinf101Scf00590g36002, Peinf101Scf00506g11022, Peinf101Scf00835g11039, Peinf101Scf00181g06012, Peinf101Scf00487g16023, Peinf101Scf02677g00016, Peinf101Scf01889g15002, Peinf101Scf00559g16003, Peinf101Scf00146g16016,
Peinf101Scf00523g01013, Peinf101Scf00337g03023, Peinf101Scf00928g09007, Peinf101Ctg13570790g00003, Peinf101Scf00688g09001, Peinf101Scf01016g06009, Peinf101Scf00772g10009, Peinf101Scf01192g04004, Peinf101Scf00898g00034, Peinf101Scf01961g00032, Peinf101Scf00487g09023, Peinf101Scf00974g26004, Peinf101Scf01271g06036, Peinf101Scf03029g01024, Peinf101Scf05161g00011, Peinf101Scf09139t00002, Peinf101Scf00713g05034, Peinf101Scf01271g02033, Peinf101Scf00051g05028, Peinf101Scf00149g05039, Peinf101Scf00423g06004, Peinf101Scf00772g10017, Peinf101Scf00920g02005, Peinf101Scf01938g04022, Peinf101Scf02138g03034,
Peinf101Scf01427g01009, Peinf101Scf01853g03039, Peinf101Scf04339g00007, Peinf101Scf00330g00011, Peinf101Scf01452g11022, Peinf101Scf00584g00011, Peinf101Scf00382g17001, Peinf101Scf02382g06031, Peinf101Scf00650g20040, Peinf101Scf01208g07029, Peinf101Scf03278g00023, Peinf101Scf01760g02026, Peinf101Scf00967g03002, Peinf101Scf00734g12031, Peinf101Scf01556g03032, Peinf101Scf00497g05002, Peinf101Scf00234g09010, Peinf101Scf00809g02017, Peinf101Scf00737g10004, Peinf101Scf00159t10001, Peinf101Scf03935g00005, Peinf101Scf00714g01009, Peinf101Scf01347g00008, Peinf101Scf01756g00015, Peinf101Scf00738g02025,
Peinf101Ctg13801653g00004, Peinf101Scf00118g08008, Peinf101Scf02008g03001, Peinf101Scf02093g04013, Peinf101Scf01997g03034, Peinf101Scf01889g07033, Peinf101Scf05146g00009, Peinf101Scf00056g18034, Peinf101Scf00590g21022, Peinf101Scf02138g03032, Peinf101Scf00073g12004, Peinf101Scf00146g15068, Peinf101Scf01285g02013, Peinf101Scf01261g00003, Peinf101Scf00795t03001, Peinf101Scf00168g03006, Peinf101Scf01528g01003, Peinf101Scf00679g00017, Peinf101Scf01751g01014, Peinf101Scf00408g08018, Peinf101Scf00085g23008, Peinf101Scf01633g11042, Peinf101Scf00125g12026, Peinf101Scf02599g00010, Peinf101Scf01452g18022,
Peinf101Scf01659g02007, Peinf101Scf02635g01002, Peinf101Scf00100g01008, Peinf101Scf01317g02034, Peinf101Scf00132g04008, Peinf101Scf01844g09035, Peinf101Scf00415g07008, Peinf101Ctg13625529g00001, Peinf101Scf00061g07049, Peinf101Scf01329g00018, Peinf101Scf00408g01031, Peinf101Scf00947g07012, Peinf101Scf01889g05037, Peinf101Scf00500g09035, Peinf101Scf01502g04018, Peinf101Scf01271g07028, Peinf101Scf01259g00010, Peinf101Scf00665g00010, Peinf101Scf00060g13017, Peinf101Scf00650g15004, Peinf101Scf10576t00001, Peinf101Scf00032g12018, Peinf101Scf00650g16035, Peinf101Scf00152g13002, Peinf101Scf00363g02006,
Peinf101Scf02713g00037, Peinf101Scf00152g02017, Peinf101Scf02141g00036, Peinf101Scf00437g08009, Peinf101Scf08306g00022, Peinf101Scf00197g29031, Peinf101Scf00544g02011, Peinf101Scf01947g01055, Peinf101Scf01632g01018, Peinf101Scf00540g03014, Peinf101Scf00887g05023, Peinf101Scf01353g02046, Peinf101Scf00782g02056, Peinf101Scf00175g15001, Peinf101Scf00172g00004, Peinf101Scf00822g02002, Peinf101Scf00116g11047, Peinf101Scf05956g00004, Peinf101Scf00889g18021, Peinf101Scf01118g07003, Peinf101Scf00872g01013, Peinf101Scf01262g04007, Peinf101Scf00665g13017, Peinf101Scf02093g03016, Peinf101Scf02160g05050,
Peinf101Scf00146g13046, Peinf101Scf02382g09102, Peinf101Scf00280g05010, Peinf101Scf00061g02028, Peinf101Scf01858g00012, Peinf101Scf01251g04005, Peinf101Scf03546g00005, Peinf101Scf02093g03019, Peinf101Scf01633g09030, Peinf101Scf00793g03019, Peinf101Scf05600g00005, Peinf101Scf01442g00016, Peinf101Scf00236g19002, Peinf101Scf11679g00004, Peinf101Scf01044g06066, Peinf101Scf00175g11019, Peinf101Scf00159g10012, Peinf101Scf00179g00011, Peinf101Ctg11955250g00001, Peinf101Scf00939g02015, Peinf101Scf01205g03029, Peinf101Scf01063g11026, Peinf101Scf09745g00005, Peinf101Scf00665g07031, Peinf101Scf00536g09003,
Peinf101Scf00650g16033, Peinf101Scf00261g14008, Peinf101Scf01142g10053, Peinf101Scf01110g03014, Peinf101Scf03187g02032, Peinf101Scf00906g10018, Peinf101Scf00471g11020, Peinf101Scf05095g02014, Peinf101Scf00236g12019, Peinf101Scf01145g01009, Peinf101Scf05577g00068, Peinf101Scf00889t11001, Peinf101Scf01468g00036, Peinf101Scf02279g01006, Peinf101Scf00362g09016, Peinf101Scf03005g07026, Peinf101Scf01436g02012, Peinf101Scf01330t00001, Peinf101Scf00958g00004, Peinf101Scf00734g06006, Peinf101Scf00001g17025, Peinf101Scf00013t00001, Peinf101Scf00580g02024, Peinf101Scf00142g12006, Peinf101Scf00307g00007,
Peinf101Scf00197g20018, Peinf101Scf02496g00005, Peinf101Scf03230g00020, Peinf101Scf00442g05016, Peinf101Scf02885g00002, Peinf101Scf00506g10029, Peinf101Scf03275g01023, Peinf101Scf00506g19004, Peinf101Scf00191g05002, Peinf101Scf00596g01004, Peinf101Scf00998g00006, Peinf101Scf01889g03046, Peinf101Scf01756g01028, Peinf101Scf02682g00037, Peinf101Scf01556g04019, Peinf101Scf00078g01013, Peinf101Scf00674g05001, Peinf101Scf00721g04021, Peinf101Scf01234g02024, Peinf101Scf00311g04016, Peinf101Scf00500g03003, Peinf101Scf00140g09001, Peinf101Scf00488g06015, Peinf101Scf00381g20016, Peinf101Scf02318g11052,
Peinf101Scf00041g12008, Peinf101Scf00445g10023, Peinf101Scf00330g07017, Peinf101Scf02613g01007, Peinf101Scf01142g10035, Peinf101Scf00809g00018, Peinf101Scf00506g17013, Peinf101Scf00125g02025, Peinf101Scf01077g13024, Peinf101Scf02687g00046, Peinf101Scf01262g06018, Peinf101Scf02217g00002, Peinf101Scf00028g01013, Peinf101Scf00665g19029, Peinf101Scf01786g00009, Peinf101Scf00774g07010, Peinf101Scf00665g16025, Peinf101Scf01142g05048, Peinf101Scf05146g00004, Peinf101Scf00968g06018, Peinf101Scf04890g00019, Peinf101Scf00791g09026, Peinf101Scf00081g00017, Peinf101Scf00665g17015, Peinf101Scf00305g04012,
Peinf101Scf00614g00014, Peinf101Scf00016g00012, Peinf101Scf00832g04016, Peinf101Scf00782g01035, Peinf101Scf02382g09100, Peinf101Scf00175g12010, Peinf101Scf00911g04010, Peinf101Scf03546g00022, Peinf101Scf00650g29071, Peinf101Scf01063g10013, Peinf101Scf02457g00020, Peinf101Scf03422g00026, Peinf101Scf04017g01077, Peinf101Scf00898g00043, Peinf101Scf00650g26027, Peinf101Scf00614g06025, Peinf101Scf00713g13022, Peinf101Scf01180g08017, Peinf101Scf00384g07037, Peinf101Scf02206g05017, Peinf101Scf01632g03026, Peinf101Scf00792g05034, Peinf101Scf00434g10026, Peinf101Scf01484g00015, Peinf101Scf00728g05039,
Peinf101Scf00255g10036, Peinf101Scf00468g01019, Peinf101Scf00889g10031, Peinf101Scf00633g07029, Peinf101Scf00301g04020, Peinf101Scf03539g00035, Peinf101Scf03399g00014, Peinf101Scf00337g05037, Peinf101Scf00384g09024, Peinf101Scf00276g03003, Peinf101Scf00015g04006, Peinf101Scf01166g06041, Peinf101Scf03604g00023, Peinf101Scf00248g01033, Peinf101Scf00457g24006, Peinf101Scf03039g06016, Peinf101Scf01604g00016, Peinf101Scf04294g00010, Peinf101Scf01166g07040, Peinf101Scf00594g16002, Peinf101Scf00496g00010, Peinf101Scf00231g09013, Peinf101Scf01035g06017, Peinf101Scf03171g04045, Peinf101Scf01178g04021,
Peinf101Scf00482g06040, Peinf101Scf01933g04011, Peinf101Scf00197g32015, Peinf101Scf01120g03015, Peinf101Scf00567g04005, Peinf101Scf00241g03004, Peinf101Scf12583g00006, Peinf101Scf00594g15024, Peinf101Scf20155t00002, Peinf101Scf02312g04078, Peinf101Scf00851g00002, Peinf101Scf00150g07009
